Cell wall organisation > hemicellulose > heteromannan > biosynthesis > mannan biosynthesis accessory protein
Triticum aestivum, MapMan bin assignment (PLAZA 5.0)

Identifier: 21.2.3.1.2
Parent bin: Cell wall organisation > hemicellulose > heteromannan > biosynthesis

Genes assigned to this bin (3):
- LOC123104248 (protein MANNAN SYNTHESIS-RELATED 1)
- LOC123112508 (protein MANNAN SYNTHESIS-RELATED 1)
- LOC123122010 (protein MANNAN SYNTHESIS-RELATED 1)
